PRAG1: predicted functional interactions
Reactome functional interaction network. Organism: Homo sapiens.

PRAG1 has a predicted functional interaction (classifier score) with CRK (0.93).